A KEGG organism pathway
Organism: Piscinibacter gummiphilus (Prokaryotes > Bacteria > Betaproteobacteria > Piscinibacter)
Projected from a reference pathway through KEGG orthologs, so not all of it need apply to this organism.

Reactions
Geranylgeranyl diphosphate => Prephytoene diphosphate. 2 Geranylgeranyl diphosphate <=> Diphosphate + Prephytoene diphosphate (R02065, EC 2.5.1.32). Catalysed by 15-cis-phytoene synthase: A4W93_10805.
Prephytoene diphosphate => 15-cis-Phytoene. Prephytoene diphosphate <=> Diphosphate + 15-cis-Phytoene (R04218, EC 2.5.1.32). Catalysed by 15-cis-phytoene synthase: A4W93_10805.
Prephytoene diphosphate => 15-cis-Phytoene. Prephytoene diphosphate <=> all-trans-Phytoene + Diphosphate (R07270, EC 2.5.1.32). Catalysed by 15-cis-phytoene synthase: A4W93_10805.

The pathway described above: Carotenoid biosynthesis - Piscinibacter gummiphilus
KEGG pathway rgu00906
Class: Metabolism > Metabolism of terpenoids and polyketides
